Organism: Salvia bowleyana
Source: MapMan bin assignment (PLAZA 5.0)

Genes assigned to this bin (9):
SalBow8G1452, SalBow1G0604, SalBow7G0560, SalBow7G2472, SalBow7G2359, SalBow1G7142, SalBow4G2371, SalBow8G0478, SalBow6G1682

MapMan bin: Chromatin organisation > post-translational histone modification > histone lysine methylation > JmjC group histone demethylase activities > histone demethylase (KDM3)
Identifier: 12.3.3.8.1
Parent bin: Chromatin organisation > post-translational histone modification > histone lysine methylation > JmjC group histone demethylase activities
